AGORA2 Prevotella nanceiensis DSM 19126: Glutamate metabolism
Organism: Prevotella nanceiensis DSM 19126
3 reactions and 4 genes.
Reactions are grouped by the subsystem they have in other AGORA2 strains.

1. glutamate racemase (GLUR), EC 5.1.1.3
   D-Glutamate <-> L-glutamate  (cytoplasm)
   Genes: 1122988.3.776.peg

2. Glutamine Synthetase (GLNS), EC 6.3.1.2
   ATP + L-glutamate + Ammonium -> ADP + L-glutamine + proton + hydrogenphosphate  (cytoplasm)
   Genes: 1122988.3.1245_19.peg

3. glutamate dehydrogenase (NADP) (GLUDy), EC 1.4.1.4
   L-glutamate + Water + Nicotinamide adenine dinucleotide phosphate <-> 2-Oxoglutarate + proton + Nicotinamide adenine dinucleotide phosphate - reduced + Ammonium  (cytoplasm)
   Genes: 1122988.3.2047_8.peg or 1122988.3.220_8.peg